Prephenate biosynthesis in Escherichia coli APEC O1

Class: Metabolic intermediate biosynthesis. Proteins placed by automatic annotation (unreviewed entries).

Sub-pathway: prephenate from chorismate
Step 1 of 1: chorismate mutase (EC 5.4.99.5); prephenate dehydrogenase (EC 1.3.1.12). Genes: pheA (APECO1_3933, A0A0H2Z1N9)
  chorismate = prephenate [RHEA:13897]
  prephenate + NAD(+) = 3-(4-hydroxyphenyl)pyruvate + CO2 + NADH [RHEA:13869]
Step 1 of 1: chorismate mutase (EC 5.4.99.5); prephenate dehydratase (EC 4.2.1.51). Genes: APECO1_3934 (A0A0H2Z2G6)
  chorismate = prephenate [RHEA:13897]
  prephenate + H(+) = 3-phenylpyruvate + CO2 + H2O [RHEA:21648]
